# Coenzyme metabolism > iron-sulfur cluster assembly machinery > mitochondrial ISC system > assembly phase > adrenodoxin oxidoreductase *(FDXR)

Organism: Solanum tuberosum
Source: MapMan bin assignment (Mercator4 v7, UniTato)

Genes assigned to this bin (1):
- Soltu.DM.01G041340

Identifier: 7.12.2.1.6
Parent bin: Coenzyme metabolism > iron-sulfur cluster assembly machinery > mitochondrial ISC system > assembly phase
